xyloglucan biosynthesis

Organism: Zea mays Ms71
Source: MaizeGDB_E2P2_Ms71 E2P2 pathway table (computationally predicted pathway/genome database)

Steps:
1. UDP-α-D-glucose + a 1,4-β-D-glucan => a 1,4-β-D-glucan + UDP (EC 2.4.1.168; RXN-12419)
   no enzyme is linked to this step in the database
2. a 1,4-β-D-glucan + UDP-α-D-xylose => a GXGG xylogulcan + UDP (EC 2.4.2.39; RXN-9461)
   enzyme: xyloglucan 6-xylosyltransferase, encoded by Zm00035ab010350, Zm00035ab014600, Zm00035ab015080, Zm00035ab060320, Zm00035ab097600, Zm00035ab127080, Zm00035ab156940, Zm00035ab176260, Zm00035ab191680, Zm00035ab195150, Zm00035ab204100, Zm00035ab204120, Zm00035ab204130, Zm00035ab220750, Zm00035ab223870, Zm00035ab251440, Zm00035ab270850, Zm00035ab277170, Zm00035ab277180, Zm00035ab277190, Zm00035ab303830, Zm00035ab326230, Zm00035ab350140, Zm00035ab350150, Zm00035ab363020, Zm00035ab384130, Zm00035ab410860, Zm00035ab410870, Zm00035ab410910, Zm00035ab410940, Zm00035ab411240, Zm00035ab421620, Zm00035ab421630, Zm00035ab421810, Zm00035ab421820, Zm00035ab428430, Zm00035ab445030, Zm00035ab449890, Zm00035ab449900, Zm00035ab449940
3. a GXGG xylogulcan + 2 UDP-α-D-xylose => an XXXG xylogulcan + 2 UDP + 2 H+ (EC 2.4.2.39; RXN-12415)
   no enzyme is linked to this step in the database
4. UDP-α-D-galactose + an XXXG xylogulcan => an XXLG xylogulcan + UDP (RXN-9462)
   no enzyme is linked to this step in the database
5. UDP-α-D-galactose + an XXLG xylogulcan => an XLLG xylogulcan + UDP (RXN-12418)
   no enzyme is linked to this step in the database
6. GDP-β-L-fucose + an XLLG xylogulcan => an XLFG xylogulcan + GDP + H+ (EC 2.4.1; RXN-9463)
   no enzyme is linked to this step in the database

Genes (40): Zm00035ab010350, Zm00035ab014600, Zm00035ab015080, Zm00035ab060320, Zm00035ab097600, Zm00035ab127080, Zm00035ab156940, Zm00035ab176260, Zm00035ab191680, Zm00035ab195150, Zm00035ab204100, Zm00035ab204120, Zm00035ab204130, Zm00035ab220750, Zm00035ab223870, Zm00035ab251440, Zm00035ab270850, Zm00035ab277170, Zm00035ab277180, Zm00035ab277190, Zm00035ab303830, Zm00035ab326230, Zm00035ab350140, Zm00035ab350150, Zm00035ab363020, Zm00035ab384130, Zm00035ab410860, Zm00035ab410870, Zm00035ab410910, Zm00035ab410940, Zm00035ab411240, Zm00035ab421620, Zm00035ab421630, Zm00035ab421810, Zm00035ab421820, Zm00035ab428430, Zm00035ab445030, Zm00035ab449890, Zm00035ab449900, Zm00035ab449940

Identifier: PWY-5936
Pathway class: Polysaccharide Biosynthesis
Evidence in the reference record: experimental
References: PMID 17011813, 12837954, 12032363

Summary (from the reference record of this pathway):
General Background Xyloglucan is the major component of the hemicellulose in cell walls of dicotyledon type I and non-graminaceous monocotyledons plants. It also exists in some seeds of trees growing in the tropical zone. Xyloglucan interacts with cellulose microfibrils via hydrogen bonds to form a structural network that is assumed to play a key role in cell wall integrity. Cross-linking between the xyloglucan chains is a major factor in the stability of the resulting three-dimensional matrix. Xyloglucan has a backbone of β-1,4-linked glucose residues, most of which are substituted in C-6 by α-D-xylosyl residues [PMID 8252539]. Some of the xylosyl residues are further substituted by (1,2)-β-D-galactosyl residues, and some of the galactosyl residues are capped by (1,2)-α-L-fucose [PMID 12837954, 17011813]. A common terminology uses G for basic non-substituted glucosyl units within a xylosylglycan, X for glucose residues substituted by α-D-xylose, L for glucose residues substituted by α-D-xylose and β-D-galactose, and F for glucose residues substituted by α-D-xylose, β-D-galactose and α-L-fucose. Fucosyl residues are typically absent from seed xyloglucans but present on the xyloglucans in the vegatative portions of the same plant. Most xylosylglucans consist of repeating heptasaccharide XXXG units. The average molecular weight of xyloglucan is more than 50 000. About This Pathway The biosynthesis of xyloglucan is still not well understood. It is well established that xyloglucan is assembled within Golgi stacks and transported in Golgi-derived vesicles to the cell wall. The glucan synthase that is involved in xyloglucan synthesis is likely encoded by AT3G28180 gene, characterized from Nasturtium and Arabidopsis [PMID 17488821]. Three xyloglucan 6-xylosyltransferase enzymes that catalyze the transfer of xylose from UDP-α-D-xylose onto β(1,4)-linked glucan chains have been reported from Arabidopsis thaliana [PMID 12032363, 16982611, 18557833]. Two of the enzymes (AT3G62720 and AT4G02500) were shown to preferentially add one xylose to unsubstituted glucans at the second position from the non-reducing end. When using cellohexaose (GGGGGG), the preferred substrate, the enzymes produced mostly GGXGGG, with GGXXGG also formed after long incubations with a high substrate ratio [PMID 16982611]. While the activity of the third enzyme, AT1G74380, has not been well characterized, it has been shown that a mutant lacking it shows a reduced xyloglucan content [PMID 18557833]. A xyloglucan galactosyltransferase (AT2G20370) that attaches an α-L-D-galactose residue specifically to the third xylose residue within the XXXG core structure has been reported from Arabidopsis [PMID 12837954]. Other galactosyltransferases may be necessary for galactosylation of other opsitions [PMID 15020758]. Finally, the Arabidopsis xyloglucan α-1,2-fucosyltransferase (AT2G03220) that attaches an α-L-fucose residue to the third xylose residue within the XXXG core structure has been identified and characterized [PMID 11854459].
